# Protein translocation > chloroplast

Organism: Cucumis sativus
Source: MapMan bin assignment (MapMan store resource 536)

Protein translocation > chloroplast > outer envelope insertion system (2):
csav3_6g009840, csav3_7g002290

Protein translocation > chloroplast > outer envelope TOC translocation system (9):
- csav3_1g004380
- csav3_1g034510
- csav3_2g003230
- csav3_3g000780
- csav3_3g032720
- csav3_3g032730
- csav3_3g046340
- csav3_4g000680
- csav3_7g000870

Protein translocation > chloroplast > inner envelope TIC translocation system (23):
csav3_1g002350, csav3_1g036690, csav3_3g033460, csav3_3g046700, csav3_4g005940, csav3_4g034280, csav3_4g036370, csav3_5g001200, csav3_5g001210, csav3_5g020190, csav3_5g038890, csav3_6g003080, csav3_6g009010, csav3_6g013510, csav3_6g014720, csav3_6g041690, csav3_7g004010, csav3_7g010200, csav3_7g028870, csav3_ung209000, yp_247643.1, yp_247658.1, yp_247661.1

Protein translocation > chloroplast > inner envelope Sec2 post-import insertion system (3):
csav3_4g006230, csav3_6g037090, csav3_7g001160

Protein translocation > chloroplast > thylakoid membrane Sec1 translocation system (3):
csav3_5g029690, csav3_3g013300, csav3_1g029510

Protein translocation > chloroplast > thylakoid membrane Tat translocation system (3):
- csav3_1g039570
- csav3_3g017320
- csav3_5g034760

Protein translocation > chloroplast > thylakoid membrane SRP insertion system (7):
csav3_1g029020, csav3_1g034030, csav3_2g025100, csav3_3g005280, csav3_3g009150, csav3_6g040720, csav3_7g001450

Protein translocation > chloroplast > thylakoid tail-anchored protein insertion system (1):
csav3_5g036130

Identifier: 23.1
Parent bin: Protein translocation
Child terms with annotated genes: Protein translocation > chloroplast > outer envelope insertion system (2); Protein translocation > chloroplast > outer envelope TOC translocation system (9); Protein translocation > chloroplast > inner envelope TIC translocation system (23); Protein translocation > chloroplast > inner envelope Sec2 post-import insertion system (3); Protein translocation > chloroplast > thylakoid membrane Sec1 translocation system (3); Protein translocation > chloroplast > thylakoid membrane Tat translocation system (3); Protein translocation > chloroplast > thylakoid membrane SRP insertion system (7); Protein translocation > chloroplast > thylakoid tail-anchored protein insertion system (1)
